One subsystem of AGORA2 Lactobacillus casei ERR2221304, a genome-scale metabolic model of Lactobacillus casei ERR2221304, version 2.01: 21 reactions and 22 genes.
Reactions are grouped by the subsystem they have in other AGORA2 strains.

1. Deoxyribokinase, EC 2.7.1.15
   ATP + 2-deoxy-D-ribose => 2-deoxy-D-ribose 5-phosphate(2-) + ADP + H+  (cytoplasm)
   Genes: ERR2221304.contigs.RAST.CDS.2085

2. 2-Deoxy-D-ribose-5-phosphate acetaldehyde-lyase, EC 4.1.2.4
   2-deoxy-D-ribose 5-phosphate(2-) <=> Acetaldehyde + Glyceraldehyde 3-phosphate  (cytoplasm)
   Genes: ERR2221304.contigs.RAST.CDS.198 or ERR2221304.contigs.RAST.CDS.1281

3. 2-dehydro-3-deoxy-D-gluconate-6-phosphate, EC 4.1.2.14
   2-Dehydro-3-deoxy-D-gluconate 6-phosphate <=> Glyceraldehyde 3-phosphate + Pyruvate  (cytoplasm)
   Genes: ERR2221304.contigs.RAST.CDS.2094 and ERR2221304.contigs.RAST.CDS.2094

4. 2-Deoxy-D-Ribose 1-Phosphate 1, 5-Phosphomutase Ec:5.4.2.7
   2-Deoxy-D-ribose 1-phosphate <=> 2-deoxy-D-ribose 5-phosphate(2-)  (cytoplasm)
   Genes: ERR2221304.contigs.RAST.CDS.197

5. beta-D-Glucose-6-phosphateNADP+ 1-oxoreductase, EC 1.1.1.49
   beta-D-glucose 6-phosphate + NADP+ <=> 6-phospho-D-glucono-1,5-lactone + H+ + NADPH  (cytoplasm)
   Genes: ERR2221304.contigs.RAST.CDS.2315

6. 6-Phosphogluconolactonase, EC 3.1.1.31
   6-phospho-D-glucono-1,5-lactone + H2O => 6-Phospho-D-gluconate + H+  (cytoplasm)
   Genes: ERR2221304.contigs.RAST.CDS.418

7. Phosphogluconate Dehydrogenase, EC 1.1.1.351, 1.1.1.44
   6-Phospho-D-gluconate + NADP+ => CO2 + NADPH + D-ribulose 5-phosphate(2-)  (cytoplasm)
   Genes: ERR2221304.contigs.RAST.CDS.2636 or ERR2221304.contigs.RAST.CDS.1822

8. Ribulose 5-Phosphate 3-Epimerase, EC 5.1.3.1
   D-ribulose 5-phosphate(2-) <=> D-xylulose 5-phosphate(2-)  (cytoplasm)
   Genes: ERR2221304.contigs.RAST.CDS.2698

9. D-Xylulose 5-phosphate D-glyceraldehyde-3-phosphate-lyase, EC 4.1.2.22
   phosphate + D-xylulose 5-phosphate(2-) => Acetyl phosphate + Glyceraldehyde 3-phosphate + H2O  (cytoplasm)
   Genes: ERR2221304.contigs.RAST.CDS.928

10. Ribose-5-Phosphate Isomerase, EC 5.3.1.6
   alpha-D-Ribose 5-phosphate <=> D-ribulose 5-phosphate(2-)  (cytoplasm)
   Genes: ERR2221304.contigs.RAST.CDS.619 or ERR2221304.contigs.RAST.CDS.127

11. phosphogluconate dehydrogenase, NAD-dependent
   6-Phospho-D-gluconate + NAD+ => CO2 + NADH + D-ribulose 5-phosphate(2-)  (cytoplasm)
   Genes: ERR2221304.contigs.RAST.CDS.1822 or ERR2221304.contigs.RAST.CDS.2636

12. glucose 6-phosphate dehydrogenase
   D-Glucose 6-phosphate + NADP+ => 6-phospho-D-glucono-1,5-lactone + H+ + NADPH  (cytoplasm)
   Genes: ERR2221304.contigs.RAST.CDS.2315

13. Gluconate dehydratase, EC 4.2.1.39
   D-gluconate => 2-Dehydro-3-deoxy-D-gluconate + H2O  (cytoplasm)
   Genes: ERR2221304.contigs.RAST.CDS.2098

14. gluconokinase, EC 2.7.1.12
   ATP + D-gluconate => 6-Phospho-D-gluconate + ADP + H+  (cytoplasm)
   Genes: ERR2221304.contigs.RAST.CDS.1823

15. beta-D-Glucose:NAD+ 1-oxoreductase, EC 1.1.1.47
   beta D-glucose + NAD+ <=> Gluconolactone + H+ + NADH  (cytoplasm)
   Genes: ERR2221304.contigs.RAST.CDS.1761

16. beta-D-Glucose:NADP+ 1-oxoreductase, EC 1.1.1.47
   beta D-glucose + NADP+ <=> Gluconolactone + H+ + NADPH  (cytoplasm)
   Genes: ERR2221304.contigs.RAST.CDS.1761

17. ATPSedoheptulose 7-phosphate 1-phosphotransferase, EC 2.7.1.11
   ATP + Sedoheptulose 7-phosphate => ADP + H+ + Sedoheptulose 1,7-bisphosphate  (cytoplasm)
   Genes: ERR2221304.contigs.RAST.CDS.2567

18. Sedoheptulose 1,7-bisphosphate D-glyceraldehyde-3-phosphate-lyase, EC 4.1.2.13
   Sedoheptulose 1,7-bisphosphate <=> Dihydroxyacetone phosphate + D-Erythrose 4-phosphate  (cytoplasm)
   Genes: ERR2221304.contigs.RAST.CDS.166 or ERR2221304.contigs.RAST.CDS.957 or ERR2221304.contigs.RAST.CDS.2070

19. Phosphopentomutase, EC 5.4.2.-, 5.4.2.2, 5.4.2.7
   alpha-D-Ribose 1-phosphate <=> alpha-D-Ribose 5-phosphate  (cytoplasm)
   Genes: ERR2221304.contigs.RAST.CDS.197

20. Phosphoribosylpyrophosphate Synthetase, EC 2.7.6.1
   ATP + alpha-D-Ribose 5-phosphate <=> AMP + H+ + 5-Phospho-alpha-D-ribose 1-diphosphate  (cytoplasm)
   Genes: ERR2221304.contigs.RAST.CDS.1105 or ERR2221304.contigs.RAST.CDS.539

21. Ribokinase, EC 2.7.1.15
   ATP + D-ribose => ADP + H+ + alpha-D-Ribose 5-phosphate  (cytoplasm)
   Genes: ERR2221304.contigs.RAST.CDS.2085

Subsystem: Pentose phosphate pathway